One subsystem of 2754725.3 (emmamglass/ProbioticsAndWomensHealth), a genome-scale metabolic model of Corynebacterium incognitum: 6 reactions and 5 genes.
The model file names no subsystems; reactions are grouped by the subsystem or pathway that their identifiers have in BiGG, VMH, KEGG or MetaCyc, so a group may be only a fragment of its pathway.
Identifiers like cuv:CUREI_09810 are KEGG genes, often of other species, which seem to stand in for this genome's matching genes.

1. 6-Methylthiopurine 5'-Monophosphate Ribonucleotide:Diphosphate Phospho-D-Ribosyltransferase, EC 2.4.2.8
   PRPP + 6-Methylmercaptopurine <=> 6-Methylthioinosine-5'-monophosphate + PPi + H+  (cytosol)
   Genes: cuv:CUREI_09810

2. 6-Thioinosine 5'-Monophosphate:Diphosphate Phospho-D-Ribosyltransferase, EC 2.4.2.8
   Mercaptopurine + PRPP <=> 6-Thioinosine 5'-monophosphate + PPi + H+  (cytosol)
   Genes: cuv:CUREI_09810

3. 6-thioinosine 5'-monophosphate:NAD+ oxidoreductase, EC 1.1.1.205
   H2O + NAD + 6-Thioinosine 5'-monophosphate <=> 6-Thioxanthine 5'-monophosphate + NADH + H+  (cytosol)
   Genes: ccj:UL81_02170 or ccj:UL81_02165

4. 6-Thioxanthine 5'-Monophosphate:L-Glutamine Amido-Ligase (Amp-Forming), EC 6.3.5.2
   H2O + ATP + L-Glutamine + 6-Thioxanthine 5'-monophosphate <=> 6-Thioguanosine monophosphate + PPi + AMP + L-Glutamate + 3 H+  (cytosol)
   Genes: csp:WM42_0885

5. 6-Thioguanosine Monophosphate:Diphosphate Phospho-D-Ribosyltransferase, EC 2.4.2.8
   Thioguanine + PRPP <=> 6-Thioguanosine monophosphate + PPi + H+  (cytosol)
   Genes: cuv:CUREI_09810

6. ATP:5-fluorouridine 5'-phosphotransferase, EC 2.7.1.48
   5-Fluorouridine + ATP <=> 5-Fluorouridine monophosphate + ADP + H+  (cytosol)
   Genes: dva:DAD186_15460

Subsystem: Drug metabolism - other enzymes